MapMan bin: Cell wall organisation > lignin > monolignol conjugation and polymerization > p-coumaroyl-CoA:monolignol transferase (PMT)
Species: Musa acuminata
Database: MapMan bin assignment (PLAZA 5.0)
Identifier: 21.6.2.1
Parent bin: Cell wall organisation > lignin > monolignol conjugation and polymerization

Genes assigned to this bin (6):
Ma01_g13530, Ma01_g17330, Ma03_g08400, Ma07_g08520, Ma09_g16010, Ma10_g27170
